Organism: Virgibacillus phasianinus. Proteins placed by automatic annotation (unreviewed entries).

Sub-pathway: D-alanine from L-alanine
Step 1 of 1: alanine racemase (EC 5.1.1.1). Genes: alr (CFK37_11380, A0A220U8G6), alr (CFK37_03190, A0A220U966)
  L-alanine = D-alanine [RHEA:20249]

Pathway: D-alanine biosynthesis (amino-acid biosynthesis) in Virgibacillus phasianinus.
